Phosphatidylethanolamine biosynthesis in Flavihumibacter solisilvae

Class: Phospholipid metabolism. Proteins placed by automatic annotation (unreviewed entries).

Sub-pathway: phosphatidylethanolamine from CDP-diacylglycerol
Step 2 of 2: phosphatidylserine decarboxylase (EC 4.1.1.65). Genes: psd (OI18_09745, A0A0C1L5C7)
  a 1,2-diacyl-sn-glycero-3-phospho-L-serine + H(+) = a 1,2-diacyl-sn-glycero-3-phosphoethanolamine + CO2 [RHEA:20828]
